Organism: Secale cereale
Source: MapMan bin assignment (PLAZA 5.0)

Genes assigned to this bin (3):
- GWHGASIY037114
- GWHGASIY032762
- GWHGASIY007984

MapMan bin: Vesicle trafficking > ER export trafficking > vesicle tethering > TRAPP-I tethering complex > component TRAPPC5/TRS31
Identifier: 22.1.3.1.5
Parent bin: Vesicle trafficking > ER export trafficking > vesicle tethering > TRAPP-I tethering complex
